Valine, leucine and isoleucine degradation in Photobacterium phosphoreum
Subsystem of Photobacterium_phosphoreum_S19_bc15_testmultiplegenomes (TheMEMOLab/SalmonMicrobialGenomeAtlas_SMGA), a genome-scale metabolic model of Photobacterium phosphoreum. It holds 8 reactions and 7 genes.
The model file names no subsystems; reactions are grouped by the subsystem or pathway that their identifiers have in BiGG, VMH, KEGG or MetaCyc, so a group may be only a fragment of its pathway.

1. acetyl CoA propanoyl CoA 2 C acetyltransferase, EC 2.3.1.16, 2.3.1.9
   Acetyl-CoA + Propanoyl-CoA <=> CoA + 2-Methyl-3-acetoacetyl-CoA  (cytosol)
   Genes: Photobacterium_phosphoreum_S19_bc15__testmultiplegenomes.RAST.CDS.2587 or Photobacterium_phosphoreum_S19_bc15__testmultiplegenomes.RAST.CDS.3725 or Photobacterium_phosphoreum_S19_bc15__testmultiplegenomes.RAST.CDS.369

2. 2S 3S 3 hydroxy 2 methylbutanoyl CoA NAD plus oxidoreductase, EC 1.1.1.178, 1.1.1.35
   NAD+ + (S)-3-Hydroxy-2-methylbutyryl-CoA <=> H+ + NADH + 2-Methyl-3-acetoacetyl-CoA  (cytosol)
   Genes: Photobacterium_phosphoreum_S19_bc15__testmultiplegenomes.RAST.CDS.370 or Photobacterium_phosphoreum_S19_bc15__testmultiplegenomes.RAST.CDS.2586

3. L Leucine 2 oxoglutarate aminotransferase, EC 2.6.1.42, 2.6.1.6, 2.6.1.67
   2-Oxoglutarate + L-Leucine <=> L-Glutamate + 4-Methyl-2-oxopentanoate  (cytosol)
   Genes: Photobacterium_phosphoreum_S19_bc15__testmultiplegenomes.RAST.CDS.319

4. L Valine 2 oxoglutarate aminotransferase, EC 2.6.1.42, 2.6.1.6
   2-Oxoglutarate + L-Valine <=> L-Glutamate + 3-Methyl-2-oxobutanoate  (cytosol)
   Genes: Photobacterium_phosphoreum_S19_bc15__testmultiplegenomes.RAST.CDS.319

5. L Isoleucine 2 oxoglutarate aminotransferase, EC 2.6.1.42
   2-Oxoglutarate + L-Isoleucine <=> L-Glutamate + (S)-3-Methyl-2-oxopentanoate  (cytosol)
   Genes: Photobacterium_phosphoreum_S19_bc15__testmultiplegenomes.RAST.CDS.319

6. 2S 3S 3 Hydroxy 2 methylbutanoyl CoA hydro liase, EC 4.2.1.17
   (S)-3-Hydroxy-2-methylbutyryl-CoA <=> H2O + Trans-2-Methylbut-2-enoyl-CoA  (cytosol)
   Genes: Photobacterium_phosphoreum_S19_bc15__testmultiplegenomes.RAST.CDS.2586 or Photobacterium_phosphoreum_S19_bc15__testmultiplegenomes.RAST.CDS.370

7. S 3 Hydroxyisobutyryl CoA hydro lyase, EC 4.2.1.17
   H2O + 2-Methylprop-2-enoyl-CoA <=> (S)-3-Hydroxyisobutyryl-CoA  (cytosol)
   Genes: Photobacterium_phosphoreum_S19_bc15__testmultiplegenomes.RAST.CDS.2586 or Photobacterium_phosphoreum_S19_bc15__testmultiplegenomes.RAST.CDS.370

8. S 3 Hydroxyisobutyryl CoA hydrolase, EC 3.1.2.4
   H2O + (S)-3-Hydroxyisobutyryl-CoA => H+ + CoA + 3-Hydroxy-2-methylpropanoate  (cytosol)
   Genes: Photobacterium_phosphoreum_S19_bc15__testmultiplegenomes.RAST.CDS.4282

Genes: Photobacterium_phosphoreum_S19_bc15__testmultiplegenomes.RAST.CDS.2587, Photobacterium_phosphoreum_S19_bc15__testmultiplegenomes.RAST.CDS.3725, Photobacterium_phosphoreum_S19_bc15__testmultiplegenomes.RAST.CDS.369, Photobacterium_phosphoreum_S19_bc15__testmultiplegenomes.RAST.CDS.319, Photobacterium_phosphoreum_S19_bc15__testmultiplegenomes.RAST.CDS.370, Photobacterium_phosphoreum_S19_bc15__testmultiplegenomes.RAST.CDS.2586, Photobacterium_phosphoreum_S19_bc15__testmultiplegenomes.RAST.CDS.4282